# Bacillus anthracis 2002013094

Carbohydrate-active enzymes of this genome, by CAZy family (locus or protein name [GenBank protein]).
Taxonomy ID: 1392
Lineage: cellular organisms; Bacteria; Bacillati; Bacillota; Bacilli; Caryophanales; Bacillaceae; Bacillus; Bacillus cereus group
Glycoside Hydrolases (GH) in 29 proteins; GlycosylTransferases (GT) in 47 proteins; Carbohydrate Esterases (CE) in 12 proteins; Auxiliary Activitys (AA) in 2 proteins; Carbohydrate-Binding Modules (CBM) in 15 proteins

GH4 (1): BF27_2302 [AJH89325.1]
GH8 (1): BF27_4922 [AJH87696.1]
GH13 (5): BF27_1584 (GsJ) [AJH89943.1]; BF27_798 [AJH88160.1]; BF27_1307 (TreC) [AJH88955.1]; BF27_4116 (AmyS) [AJH89352.1]; BF27_3470 (MalL) [AJH86249.1]
GH18 (2): BF27_3831 [AJH89974.1]; BF27_4177 (fragment) [AJH88859.1]
GH18+CBM2 (1): BF27_1569 [AJH89670.1]
GH18+GT2+CE4 (1): BF27_4178 (fragment) [AJH87537.1]
GH23 (2): BF27_5962 [AJH85595.1]; BF27_5740 [AJH85757.1]
GH25 (3): BF27_4796 [AJH86059.1]; BF27_1466 [AJH86633.1]; BF27_4159 [AJH87782.1]
GH32 (1): BF27_1166 [AJH86635.1]
GH73 (1): BF27_65 [AJH90383.1]
GH113 (1): BF27_4325 [AJH87371.1]
GH126 (1): BF27_2288 [AJH91079.1]
GH170 (3): BF27_1098 [AJH86800.1]; BF27_1133 [AJH86556.1]; BF27_1127 [AJH90774.1]
GHnc (1): BF27_5586 [AJH86450.1]
GT1 (2): BF27_4956 [AJH90397.1]; BF27_5479 [AJH88375.1]
GT2 (11): BF27_2081 [AJH88175.1]; BF27_370 [AJH86265.1]; BF27_2270 [AJH85905.1]; BF27_4174 (fragment) [AJH86720.1]; BF27_178 (fragment) [AJH89436.1]; BF27_1681 (fragment) [AJH86208.1]; BF27_5754 [AJH85651.1]; BF27_5296 [AJH88400.1]; BF27_749 [AJH88603.1]; BF27_172 (fragment) [AJH86109.1]; BF27_2075 [AJH88721.1]
GT2+GT2 (6): BF27_1449 [AJH89836.1]; BF27_1445 [AJH86295.1]; BF27_4599 [AJH90539.1]; BF27_4596 [AJH90129.1]; BF27_4595 [AJH88678.1]; BF27_4088 [AJH91219.1]
GT4 (7): BF27_423 (BshA) [AJH86298.1]; BF27_2230 [AJH90598.1]; BF27_2088 [AJH89168.1]; BF27_1680 [AJH88982.1]; BF27_2231 [AJH86417.1]; BF27_369 [AJH89010.1]; BF27_2726 [AJH86466.1]
GT4+GT4 (1): BF27_2234 [AJH89385.1]
GT5 (1): BF27_2624 (GlgA) [AJH91069.1]
GT26 (2): BF27_2089 [AJH87768.1]; BF27_4736 [AJH88172.1]
GT28 (3): BF27_1442 (UgtP) [AJH90245.1]; BF27_3237 (MurG) [AJH90845.1]; BF27_3642 (MurG) [AJH88180.1]
GT35 (1): BF27_2625 (GlgP) [AJH90440.1]
GT51 (5): BF27_2135 [AJH90506.1]; BF27_504 [AJH89649.1]; BF27_5232 [AJH86614.1]; BF27_877 [AJH88405.1]; BF27_409 [AJH89494.1]
GT119 (4): BF27_3641 (FtsW) [AJH90398.1]; BF27_3538 (FtsW) [AJH89562.1]; BF27_3329 [AJH85974.1]; BF27_750 [AJH91152.1]
GT121 (1): BF27_371 [AJH90541.1]
GTnc (2): BF27_4092 (fragment) [AJH88502.1]; BF27_174 [AJH86653.1]
CE4 (9): BF27_2307 [AJH88643.1]; BF27_4671 [AJH90926.1]; BF27_1854 (PdaB) [AJH87577.1]; BF27_3997 (PdaB) [AJH85948.1]; BF27_5594 [AJH86073.1]; BF27_1528 (PdaA) [AJH87422.1]; BF27_3746 [AJH91142.1]; BF27_5581 [AJH90063.1]; BF27_48 [AJH86321.1]
CE9 (1): BF27_3428 (NagA) [AJH86117.1]
CE14 (1): BF27_424 (Bshb1) [AJH90866.1]
AA10 (1): BF27_4774 (CbP) [AJH90741.1]
AA10+CBM5 (1): BF27_4807 [AJH90690.1]
CBM34+GH13 (1): BF27_3471 (NplT) [AJH88863.1]
CBM41+CBM48+GH13 (1): BF27_4871 (PulA) [AJH87472.1]
CBM48+GH13 (1): BF27_2621 (GlgB) [AJH87639.1]
CBM50 (4): BF27_3064 (SafA) [AJH89049.1]; BF27_479 [AJH89666.1]; BF27_3031 (SpoviD) [AJH87646.1]; BF27_472 [AJH86162.1]
CBM50+CBM50 (1): BF27_3795 [AJH87582.1]
CBM50+CBM50+GH18 (1): BF27_4007 [AJH89924.1]
CBM68+CBM48+GH13 (1): BF27_2784 (PulA) [AJH90370.1]
CBM92 (1): BF27_4359 [AJH87792.1]